Heme O biosynthesis in Natronorubrum texcoconense

Class: Porphyrin-containing compound metabolism. Proteins placed by automatic annotation (unreviewed entries).

Sub-pathway: heme O from protoheme
Step 1 of 1: heme o synthase (EC 2.5.1.141). Genes: ctaB (SAMN04515672_1671, A0A1G8XAA5)
  heme b + (2E,6E)-farnesyl diphosphate + H2O = Fe(II)-heme o + diphosphate [RHEA:28070]
